S-adenosylmethioninamine biosynthesis in Fistulifera solaris

Class: Amine and polyamine biosynthesis. Proteins placed by automatic annotation (unreviewed entries).

Other members. Genes: FisN_3Hh062 (A0A1Z5JP29), FisN_3Lh062 (A0A1Z5JZ16)
